CDP-diacylglycerol biosynthesis in Nitrospirillum amazonense

Class: Phospholipid metabolism. Proteins placed by automatic annotation (unreviewed entries).

Sub-pathway: CDP-diacylglycerol from sn-glycerol 3-phosphate
Step 3 of 3: phosphatidate cytidylyltransferase (EC 2.7.7.41). Genes: FBZ88_104233 (A0A560G5A4), FBZ90_103209 (A0A560HD34)
  a 1,2-diacyl-sn-glycero-3-phosphate + CTP + H(+) = a CDP-1,2-diacyl-sn-glycerol + diphosphate [RHEA:16229]
